Protein homeostasis > ubiquitin-proteasome system > 26S proteasome > 19S regulatory particle > non-ATPase components
Fragaria vesca, MapMan bin assignment (PLAZA 5.0)

Identifier: 19.2.5.2.2
Parent bin: Protein homeostasis > ubiquitin-proteasome system > 26S proteasome > 19S regulatory particle
Child terms with annotated genes: Protein homeostasis > ubiquitin-proteasome system > 26S proteasome > 19S regulatory particle > non-ATPase components > regulatory component RPN1 (2); Protein homeostasis > ubiquitin-proteasome system > 26S proteasome > 19S regulatory particle > non-ATPase components > regulatory component RPN11 (3); Protein homeostasis > ubiquitin-proteasome system > 26S proteasome > 19S regulatory particle > non-ATPase components > regulatory component RPN12 (2); Protein homeostasis > ubiquitin-proteasome system > 26S proteasome > 19S regulatory particle > non-ATPase components > regulatory component RPN13 (1); Protein homeostasis > ubiquitin-proteasome system > 26S proteasome > 19S regulatory particle > non-ATPase components > regulatory component RPN2 (1); Protein homeostasis > ubiquitin-proteasome system > 26S proteasome > 19S regulatory particle > non-ATPase components > regulatory component RPN3 (1); Protein homeostasis > ubiquitin-proteasome system > 26S proteasome > 19S regulatory particle > non-ATPase components > regulatory component RPN5 (2); Protein homeostasis > ubiquitin-proteasome system > 26S proteasome > 19S regulatory particle > non-ATPase components > regulatory component RPN6 (1); Protein homeostasis > ubiquitin-proteasome system > 26S proteasome > 19S regulatory particle > non-ATPase components > regulatory component RPN7 (1); Protein homeostasis > ubiquitin-proteasome system > 26S proteasome > 19S regulatory particle > non-ATPase components > regulatory component RPN8 (2); Protein homeostasis > ubiquitin-proteasome system > 26S proteasome > 19S regulatory particle > non-ATPase components > regulatory component RPN9 (1); Protein homeostasis > ubiquitin-proteasome system > 26S proteasome > 19S regulatory particle > non-ATPase components > regulatory component RPN10 (3)

Protein homeostasis > ubiquitin-proteasome system > 26S proteasome > 19S regulatory particle > non-ATPase components > regulatory component RPN1 (2):
- FvH4_4g14560
- FvH4_6g26640

Protein homeostasis > ubiquitin-proteasome system > 26S proteasome > 19S regulatory particle > non-ATPase components > regulatory component RPN11 (3):
FvH4_2g08370 FvH4_2g34670 FvH4_2g34751

Protein homeostasis > ubiquitin-proteasome system > 26S proteasome > 19S regulatory particle > non-ATPase components > regulatory component RPN12 (2):
FvH4_6g31620, FvH4_5g11650

Protein homeostasis > ubiquitin-proteasome system > 26S proteasome > 19S regulatory particle > non-ATPase components > regulatory component RPN13 (1):
FvH4_4g06040

Protein homeostasis > ubiquitin-proteasome system > 26S proteasome > 19S regulatory particle > non-ATPase components > regulatory component RPN2 (1):
FvH4_4g00680

Protein homeostasis > ubiquitin-proteasome system > 26S proteasome > 19S regulatory particle > non-ATPase components > regulatory component RPN3 (1):
- FvH4_2g15510

Protein homeostasis > ubiquitin-proteasome system > 26S proteasome > 19S regulatory particle > non-ATPase components > regulatory component RPN5 (2):
FvH4_1g23340 FvH4_5g27840

Protein homeostasis > ubiquitin-proteasome system > 26S proteasome > 19S regulatory particle > non-ATPase components > regulatory component RPN6 (1):
FvH4_4g30750

Protein homeostasis > ubiquitin-proteasome system > 26S proteasome > 19S regulatory particle > non-ATPase components > regulatory component RPN7 (1):
FvH4_3g25540

Protein homeostasis > ubiquitin-proteasome system > 26S proteasome > 19S regulatory particle > non-ATPase components > regulatory component RPN8 (2):
FvH4_6g11900, FvH4_7g24080

Protein homeostasis > ubiquitin-proteasome system > 26S proteasome > 19S regulatory particle > non-ATPase components > regulatory component RPN9 (1):
- FvH4_5g23350

Protein homeostasis > ubiquitin-proteasome system > 26S proteasome > 19S regulatory particle > non-ATPase components > regulatory component RPN10 (3):
- FvH4_1g11620
- FvH4_2g01440
- FvH4_2g26060
